Organism: Pseudidiomarina donghaiensis. Proteins placed by automatic annotation (unreviewed entries).

Sub-pathway: chorismate from D-erythrose 4-phosphate and phosphoenolpyruvate
Step 2 of 7: 3-dehydroquinate synthase (EC 4.2.3.4). Genes: aroB (CWE24_06165, A0A432XI23)
  7-phospho-2-dehydro-3-deoxy-D-arabino-heptonate = 3-dehydroquinate + phosphate [RHEA:21968]
Step 3 of 7: 3-dehydroquinate dehydratase (EC 4.2.1.10). Genes: aroQ (CWE24_07440, A0A432XIZ1)
  3-dehydroquinate = 3-dehydroshikimate + H2O [RHEA:21096]
Step 4 of 7: shikimate dehydrogenase (NADP(+)) (EC 1.1.1.25). Genes: aroE (CWE24_08295, A0A432XGU0)
  shikimate + NADP(+) = 3-dehydroshikimate + NADPH + H(+) [RHEA:17737]
Step 5 of 7: shikimate kinase (EC 2.7.1.71). Genes: aroK (CWE24_06170, A0A432XIB5)
  shikimate + ATP = 3-phosphoshikimate + ADP + H(+) [RHEA:13121]
Step 6 of 7: 3-phosphoshikimate 1-carboxyvinyltransferase (EC 2.5.1.19). Genes: aroA (CWE24_05740, A0A432XMP6)
  3-phosphoshikimate + phosphoenolpyruvate = 5-O-(1-carboxyvinyl)-3-phosphoshikimate + phosphate [RHEA:21256]
Step 7 of 7: chorismate synthase (EC 4.2.3.5). Genes: aroC (CWE24_04255, A0A432XLX1)
  5-O-(1-carboxyvinyl)-3-phosphoshikimate = chorismate + phosphate [RHEA:21020]

Pathway: chorismate biosynthesis (metabolic intermediate biosynthesis) in Pseudidiomarina donghaiensis.
